Ss18
Organism: Rattus norvegicus (translated from human by orthology)
Evidence: text mining, prediction, high-throughput screens or automatic expansion of pathway diagrams; not curated as such by hand
Identifier: D4ABC5

Text-mined or predicted regulation:
- Transcription factors without a cited paper, each regulates transcription of Ss18: A0A8I5ZMQ8, E2f4, Egr1, Ets1, Fos, Foxa1, Gata2, Gata3, Mitf, Tfap2c, Zfp263 [PAZAR, DoRothEA confidence D]; A0A8I5ZRK7, Foxm1, Satb1, Srebf1 [ReMap, DoRothEA confidence D]; Ep300 [ENCODE-proximal]